Porphyrin and chlorophyll metabolism in unclassified Prevotella (metagenomic species pangenome msp_0894)
Subsystem of Gut microbiome atlas model msp_0894, a genome-scale metabolic model of unclassified Prevotella (metagenomic species pangenome msp_0894). It holds 29 reactions.
The model file names no subsystems; reactions are grouped by the subsystem or pathway that their identifiers have in BiGG, VMH, KEGG or MetaCyc, so a group may be only a fragment of its pathway.

- 2 5-Aminolevulinate -> 2 H2O + H+ + Porphobilinogen in the cytosol. 5-Aminolevulinate hydro-lyase(adding 5-aminolevulinate and (EC 4.2.1.24), no gene assigned.
- H2O + 4 Porphobilinogen -> 4 NH3 + Hydroxymethylbilane in the cytosol. Porphobilinogen ammonia-lyase (polymerizing) (EC 2.5.1.61, 4.3.1.8), no gene assigned.
- Hydroxymethylbilane <-> H2O + UroporphyrinogenIII in the cytosol. Hydroxymethylbilane hydro-lyase(cyclizing) (EC 4.2.1.75), no gene assigned.
- 2 S-Adenosyl-L-methionine + UroporphyrinogenIII <-> 2 S-Adenosyl-homocysteine + 2 H+ + Precorrin 2 in the cytosol. S-Adenosyl-L-methionine:uroporphyrin-III C-methyltransferase (EC 2.1.1.107), no gene assigned.
- S-Adenosyl-L-methionine + H+ + Precorrin 2 <-> S-Adenosyl-homocysteine + Precorrin 3A in the cytosol. S-Adenosyl-L-methionine:precorrin-4 C20-methyltransferase (EC 2.1.1.130), no gene assigned.
- S-Adenosyl-L-methionine + Precorrin 4 <-> S-Adenosyl-homocysteine + H+ + Precorrin 5 in the cytosol. S-adenosyl-L-methionine:precorrin-4 C11 methyltransferase (EC 2.1.1.133), no gene assigned.
- S-Adenosyl-L-methionine + Cobalt-precorrin 4 <-> S-Adenosyl-homocysteine + Cobalt-precorrin 5 in the cytosol. cobalt-precorrin-4 methyltransferase (EC 2.1.1.133), no gene assigned.
- S-Adenosyl-L-methionine + Cobalt-precorrin 2 <-> S-Adenosyl-homocysteine + Cobalt-factor III in the cytosol. S-adenosyl-L-methionine:cobalt-factor-II C20-methyltransferase (EC 2.1.1.151), no gene assigned.
- 4 H+ + UroporphyrinogenIII <-> 4 CO2 + CoproporphyrinogenIII in the cytosol. Uroporphyrinogen-III carboxy-lyase (EC 4.1.1.37), no gene assigned.
- 2 S-Adenosyl-L-methionine + CoproporphyrinogenIII <-> 2 CO2 + 2 L-Methionine + ProtoporphyrinogenIX + 2 5'-Deoxyadenosine in the cytosol. coproporphyrinogen-III:S-adenosyl-L-methionine (EC 1.3.99.22), no gene assigned.
- 5-Aminolevulinate <-> L-Glutamate1-semialdehyde in the cytosol. (S)-4-Amino-5-oxopentanoate 4,5-aminomutase (EC 5.4.3.8), no gene assigned.
- NADPH + H+ + L-Glutamyl-tRNA-Glu <-> NADP + L-Glutamate1-semialdehyde + tRNA-Glu in the cytosol. L-glutamate-semialdehyde: NADP+ (EC 1.2.1.70), no gene assigned.
- ATP + L-Glutamate + H+ + tRNA-Glu -> PPi + AMP + L-Glutamyl-tRNA-Glu in the cytosol. L-Glutamate:tRNA(Glu) ligase (AMP-forming) (EC 6.1.1.17, 6.1.1.24), no gene assigned.
- 2 H+ + Siroheme -> Sirohydrochlorin + Fe2+ in the cytosol. S-Adenosyl-L-methionine:uroporphyrin-III C-methyltransferase (EC 4.99.1.4), no gene assigned.
- NADH + H+ + Sirohydrochlorin -> NAD + Precorrin 2 in the cytosol. S-Adenosyl-L-methionine:uroporphyrin-III C-methyltransferase (EC 1.3.1.76, 2.1.1.107), no gene assigned.
- Protoporphyrin + Fe2+ -> Heme + 2 H+ in the cytosol. Protoporphyrin ferro-lyase (EC 4.99.1.1), no gene assigned.
- H2O + alpha-Ribazole 5'-phosphate -> Phosphate + H+ + alpha-Ribazole in the cytosol. alpha-ribazole 5-phosphate phosphatase (EC 3.1.3.73), no gene assigned.
- alpha-Ribazole + Adenosylcobinamide-GDP <-> GMP + Calomide in the cytosol. Adenosylcobalamin 5'-phosphate synthase (EC 2.7.8.26), no gene assigned.
- ATP + Cbl <-> Calomide + Triphosphate in the cytosol. cob(I)alamin adenosyltransferase (EC 2.5.1.17), no gene assigned.
- Triphosphate + Adenosyl cobyrinate diamide -> ATP + Cob(I)yrinate diamide in the cytosol. ATP:cob(I)yrinic acid-a,c-diamide Cobeta-adenosyltransferase (EC 2.5.1.17), no gene assigned.
- Triphosphate + Adenosyl cobinamide -> ATP + Cobinamide in the cytosol. ATP:cobinamide Cobeta-adenosyltransferase (EC 2.5.1.17), no gene assigned.
- 4 H+ + UroporphyrinogenI <-> 4 CO2 + CoproporphyrinogenI in the cytosol. Uroporphyrinogen I carboxy-lyase (EC 4.1.1.37), no gene assigned.
- ADP + H+ + Adenosyl cobinamide phosphate -> ATP + Adenosyl cobinamide in the cytosol. Adenosyl cobinamide kinase (EC 2.7.1.156), no gene assigned.
- GTP + H+ + Adenosyl cobinamide phosphate <-> PPi + Adenosylcobinamide-GDP in the cytosol. Adenosyl cobinamide phosphate guanyltransferase (EC 2.7.7.62), no gene assigned.
- Cobalt-precorrin 2 -> 2 H+ + Co2+ + Sirohydrochlorin in the cytosol. sirohydrochlorin cobalt-lyase (EC 4.99.1.3), no gene assigned.
- H+ + L-Threonine phosphate -> CO2 + (R)-1-Aminopropan-2-yl phosphate in the cytosol. L-threonine-O-3-phosphate carboxy-lyase (EC 4.1.1.81), no gene assigned.
- GDP + H+ + Adenosyl cobinamide phosphate -> GTP + Adenosyl cobinamide in the cytosol. rxn04413 (EC 2.7.1.156), no gene assigned.
- 2 H2O + 2 ATP + 2 L-Glutamine + Hydrogenobyrinate <-> 2 ADP + 2 Phosphate + 2 L-Glutamate + 2 H+ + Hydrogenobyrinate diamide in the cytosol. rxn06887 (EC 6.3.5.9), no gene assigned.
- 2 H2O + 2 ATP + 2 L-Glutamine + Cobyrinate <-> 2 ADP + 2 Phosphate + 2 L-Glutamate + 2 H+ + Cob(II)yrinate diamide in the cytosol. rxn06979 (EC 6.3.1.-), no gene assigned.